Pantothenate/CoA biosynthesis in Cyclobacterium marinum DSM 745

Genome GCF_000222485.1 (Bacteroidota); 8 of 13 orthologous groups present.

- PanB, Ketopantoate hydroxymethyltransferase (COG0413; EC 2.1.2.11): CYCMA_RS09265 (WP_014019926.1, 273 aa)
  (6R)-5,10-methylene-5,6,7,8-tetrahydrofolate + 3-methyl-2-oxobutanoate + H2O = 2-dehydropantoate + (6S)-5,6,7,8-tetrahydrofolate
- PanE, Ketopantoate reductase (COG1893; EC 1.1.1.169): CYCMA_RS23350 (WP_014022691.1, 309 aa)
  (R)-pantoate + NADP(+) = 2-dehydropantoate + NADPH + H(+)
- PanD, Aspartate 1-decarboxylase (COG0853; EC 4.1.1.11): CYCMA_RS06465 (WP_014019378.1, 115 aa)
  L-aspartate + H(+) = beta-alanine + CO2
- GadA, Aspartate 1-decarboxylase (COG0076; EC 4.1.1.11): CYCMA_RS25555 (WP_211209919.1, 259 aa), CYCMA_RS25560 (WP_052316264.1, 350 aa)
  L-aspartate + H(+) = beta-alanine + CO2
- PanC, Pantothenate synthetase (pantoate--beta-alanine ligase, AMP-forming) (COG0414; EC 6.3.2.1): CYCMA_RS06460 (WP_041935002.1, 285 aa)
  (R)-pantoate + beta-alanine + ATP = (R)-pantothenate + AMP + diphosphate + H(+)
- CoaBC, Phosphopantothenoylcysteine synthetase (COG0452; EC 4.1.1.36;EC 6.3.2.5): CYCMA_RS11780 (WP_014020422.1, 409 aa)
  N-[(R)-4-phosphopantothenoyl]-L-cysteine + H(+) = (R)-4'-phosphopantetheine + CO2; (R)-4'-phosphopantothenate + L-cysteine + CTP = N-[(R)-4-phosphopantothenoyl]-L-cysteine + CMP + diphosphate + H(+)
- CoaD, Phosphopantetheine adenylyltransferase (COG0669; EC 2.7.7.3): CYCMA_RS04695 (WP_014019024.1, 151 aa)
  (R)-4'-phosphopantetheine + ATP + H(+) = 3'-dephospho-CoA + diphosphate
- CoaE, Dephospho-CoA kinase (COG0237; EC 2.7.1.24): CYCMA_RS10210 (WP_014020115.1, 202 aa)
  3'-dephospho-CoA + ATP = ADP + CoA + H(+)
Not found in this genome: aPPS (COG1701), CoaA (COG1072), PanK (COG5146), PoK (COG1829), CAB4 (COG1019)
